Organism: Punica granatum
Source: MapMan bin assignment (PLAZA 5.0)

Genes assigned to this bin (1):
- PGR042G0372

MapMan bin: Cell cycle organisation > cytokinesis > phragmoplast microtubule organization > microtubule-associated protein (MAP65-3)
Identifier: 13.4.3.5
Parent bin: Cell cycle organisation > cytokinesis > phragmoplast microtubule organization
